Valine, leucine and isoleucine degradation in Desulfotignum balticum DSM 7044
Subsystem of EMBL GEMs Desulfotignum balticum DSM 7044, a genome-scale metabolic model of Desulfotignum balticum DSM 7044. It holds 4 reactions and 5 genes.
The model file names no subsystems; reactions are grouped by the subsystem or pathway that their identifiers have in BiGG, VMH, KEGG or MetaCyc, so a group may be only a fragment of its pathway.

reaction | equation | compartment | EC | gene rule | PMID
ECOAH12: 3-hydroxyacyl-CoA dehydratase (3-hydroxyisobutyryl-CoA) (mitochondria) | H2O + 2-Methylprop-2-enoyl-CoA → (S)-3-Hydroxyisobutyryl-CoA | cytosol | 4.2.1.17 | - | -
ECOAH9ir: 2 Methylprop 2 enoyl CoA  2 Methylbut 2 enoyl CoA | H2O + Trans-2-Methylbut-2-enoyl-CoA ⇌ (S)-3-Hydroxy-2-methylbutyryl-CoA | cytosol | 4.2.1.17 | WP_006966627.1 or WP_024333933.1 | -
HACD9: 3 hydroxyacyl CoA dehydrogenase  2 Methylacetoacetyl CoA | NAD+ + (S)-3-Hydroxy-2-methylbutyryl-CoA ⇌ H+ + NADH + 2-Methyl-3-acetoacetyl-CoA | cytosol | 1.1.1.35 | WP_024336396.1 | -
MACCOAT: 2-Methylacetyl-CoA thiolase | CoA + 2-Methyl-3-acetoacetyl-CoA → Acetyl-CoA + Propanoyl-CoA | cytosol | 2.3.1.9 | WP_024333949.1 or WP_024336397.1 | -

Genes: WP_006966627.1, WP_024333933.1, WP_024336396.1, WP_024333949.1, WP_024336397.1